Solute transport > carrier-mediated transport > MFS superfamily > OCT family
Spirodela polyrhiza, MapMan bin assignment (MapMan store resource 545)

Identifier: 24.2.2.3
Parent bin: Solute transport > carrier-mediated transport > MFS superfamily
Child terms with annotated genes: Solute transport > carrier-mediated transport > MFS superfamily > OCT family > nicotinate transporter (NiaP) (1); Solute transport > carrier-mediated transport > MFS superfamily > OCT family > organic cation transporter (OCT) (5)

Solute transport > carrier-mediated transport > MFS superfamily > OCT family > nicotinate transporter (NiaP) (1):
- spipo10g0000500

Solute transport > carrier-mediated transport > MFS superfamily > OCT family > organic cation transporter (OCT) (5):
spipo10g0000500, spipo16g0028400, spipo18g0035600, spipo18g0035900, spipo7g0010300
